Salicylate biosynthesis

Organism: Medicago truncatula
Source: Plant Reactome R-MTR-1119261; GO: salicylic acid biosynthetic process (GO:0009697)

Inferred computationally, by protein orthology, from the curated rice pathway; names of forms and residue numbers follow that pathway's proteins.

Parent pathway: Secondary metabolism

Steps (the source gives no order):

Reaction 1: isochorismate synthase, plastid stroma
Inputs: CRSM
Outputs: isochorismate
Compartment: plastid stroma
Catalyst: LOC11439713, isochorismate synthase activity (EC 5.4.4.2)
Where:
  CRSM = chorismic acid
  isochorismate = isochorismic acid

Reaction 2: Phenylalanine ammonia-lyase
Inputs: L-Phe
Outputs: NH3 + trans-cinnamate
Compartment: cytosol
Catalyst: Homologues of phenylalanine ammonia-lyase (LOC_OS04G43760.1), phenylalanine ammonia-lyase activity (EC 4.3.1.24)
Where:
  L-Phe = L-phenylalanine zwitterion
  trans-cinnamate = trans-cinnamic acid
  Homologues of phenylalanine ammonia-lyase (LOC_OS04G43760.1) = any of LOC11434138, LOC11429351, LOC25499317, LOC25487825, LOC25499316, LOC11414166, LOC120576914
Follows, from another pathway: aromatic amino acid transferase (in Phenylalanine biosynthesis I)
Leads on, in another pathway, to: Trans-cinnamate 4-monooxygenase (in Phenylpropanoid biosynthesis, initial reactions)

Participating genes (8): LOC11414166, LOC11429351, LOC11434138, LOC11439713, LOC120576914, LOC25487825, LOC25499316, LOC25499317